EMBL GEMs Rhodovulum sulfidophilum DSM 1374: Oxidative Phosphorylation
Organism: Rhodovulum sulfidophilum DSM 1374
23 reactions and 17 genes.
The model file names no subsystems; reactions are grouped by the subsystem or pathway that their identifiers have in BiGG, VMH, KEGG or MetaCyc, so a group may be only a fragment of its pathway.

1. Cytochrome oxidase bd (ubiquinol-8: 2 protons)
   2 H+ [cytosol] + 0.5 O2 [cytosol] + Ubiquinol-8 [cytosol] -> H2O [cytosol] + Ubiquinone-8 [cytosol] + 2 H+ [extracellular space]
   Genes: cydB [WP_042459452_1] and A6W98_RS06675 [WP_042459456_1]

2. Cytochrome oxidase bd (ubiquinol-8: 2 protons) (periplasm)
   2 H+ [cytosol] + 0.5 O2 [cytosol] + Ubiquinol-8 [cytosol] -> H2O [cytosol] + Ubiquinone-8 [cytosol] + 2 H+ [periplasm]
   Genes: cydB [WP_042459452_1] and A6W98_RS06675 [WP_042459456_1]

3. Glycerol-3-phosphate dehydrogenase (ubiquinone-8)
   Glycerol 3-phosphate + Ubiquinone-8 -> Dihydroxyacetone phosphate + Ubiquinol-8  (cytosol)
   Genes: glpD [WP_042460261_1]

4. Hydrogenase (ubiquinone-8: 2 protons)
   2 H+ [cytosol] + H2 [cytosol] + Ubiquinone-8 [cytosol] -> Ubiquinol-8 [cytosol] + 2 H+ [extracellular space]
   Genes: cybH [WP_042463896_1] and A6W98_RS17770 [WP_042463900_1] and A6W98_RS17775 [WP_042463902_1]

5. Hydrogenase (ubiquinone-8: 2 protons) (periplasm)
   2 H+ [cytosol] + H2 [cytosol] + Ubiquinone-8 [cytosol] -> Ubiquinol-8 [cytosol] + 2 H+ [periplasm]
   Genes: cybH [WP_042463896_1] and A6W98_RS17770 [WP_042463900_1] and A6W98_RS17775 [WP_042463902_1]

6. L-Lactate dehydrogenase (ubiquinone), EC 1.1.2.3
   L-Lactate + Ubiquinone-8 -> Pyruvate + Ubiquinol-8  (cytosol)
   Genes: A6W98_RS16830 [WP_042463481_1]

7. NADH dehydrogenase (ubiquinone-8 )
   H+ + NADH + Ubiquinone-8 -> NAD+ + Ubiquinol-8  (cytosol)
   Genes: A6W98_RS05950 [WP_042459098_1]

8. NADPH Quinone Reductase (Ubiquinone-8)
   H+ + NADPH + Ubiquinone-8 -> NADP+ + Ubiquinol-8  (cytosol)
   Genes: A6W98_RS10590 [WP_042461245_1] or A6W98_RS07245 [WP_052677970_1]

9. NAD transhydrogenase, EC 1.6.1.3
   NAD+ + NADPH -> NADH + NADP+  (cytosol)
   Genes: A6W98_RS15315 [WP_042462865_1] and A6W98_RS15320 [WP_042462868_1]

10. QRr
   H+ + NADPH + Ubiquinone -> NADP+ + Ubiquinol  (cytosol)
   Genes: A6W98_RS19705 [WP_042465817_1]

11. NAD(P) transhydrogenase, EC 1.6.1.1
   NADH [cytosol] + NADP+ [cytosol] + 2 H+ [extracellular space] -> 2 H+ [cytosol] + NAD+ [cytosol] + NADPH [cytosol]
   Genes: A6W98_RS15315 [WP_042462865_1] and A6W98_RS15320 [WP_042462868_1]

12. NAD(P) transhydrogenase (periplasm), EC 1.6.1.1
   NADH [cytosol] + NADP+ [cytosol] + 2 H+ [periplasm] -> 2 H+ [cytosol] + NAD+ [cytosol] + NADPH [cytosol]
   Genes: A6W98_RS15315 [WP_042462865_1] and A6W98_RS15320 [WP_042462868_1]

13. Thioredoxin reductase (NADPH), EC 1.8.1.9
   H+ + NADPH + Oxidized thioredoxin -> NADP+ + Reduced thioredoxin  (cytosol)
   Genes: trxA [WP_042458359_1] or WP_042459166.1 or WP_042464780.1 or (trxA [WP_042457962_1] and WP_042459166.1) or (trxA [WP_042458359_1] and WP_042459166.1)

14. Cytochrome oxidase bd (menaquinol-8: 2 protons) (periplasm)
   2 H+ [cytosol] + Menaquinol 8 [cytosol] + 0.5 O2 [cytosol] -> H2O [cytosol] + Menaquinone 8 [cytosol] + 2 H+ [periplasm]
   Genes: cydB [WP_042459452_1] and A6W98_RS06675 [WP_042459456_1]

15. Hydrogenase (menaquinone8: 2 protons) (periplasm)
   2 H+ [cytosol] + H2 [cytosol] + Menaquinone 8 [cytosol] -> Menaquinol 8 [cytosol] + 2 H+ [periplasm]
   Genes: cybH [WP_042463896_1] and A6W98_RS17770 [WP_042463900_1] and A6W98_RS17775 [WP_042463902_1]

16. L-Lactate dehydrogenase (menaquinone), EC 1.1.2.3
   L-Lactate + Menaquinone 8 -> Menaquinol 8 + Pyruvate  (cytosol)
   Genes: A6W98_RS16830 [WP_042463481_1]

17. NADH dehydrogenase (menaquinone-8 & 0 protons)
   H+ + Menaquinone 8 + NADH -> Menaquinol 8 + NAD+  (cytosol)
   Genes: A6W98_RS05950 [WP_042459098_1] or wrbA [WP_042463378_1]

18. NADPH Quinone Reductase (Menaquinone-8)
   H+ + Menaquinone 8 + NADPH -> Menaquinol 8 + NADP+  (cytosol)
   Genes: wrbA [WP_042463378_1] or A6W98_RS07245 [WP_052677970_1]

19. Hydrogenase (Demethylmenaquinone-8: 2 protons), EC 1.18.99.1
   2-Demethylmenaquinone 8 [cytosol] + 2 H+ [cytosol] + H2 [cytosol] -> 2-Demethylmenaquinol 8 [cytosol] + 2 H+ [extracellular space]
   Genes: cybH [WP_042463896_1] and A6W98_RS17770 [WP_042463900_1] and A6W98_RS17775 [WP_042463902_1]

20. Trimethylamine N-oxide reductase (demethylmenaquinol 8)
   2-Demethylmenaquinol 8 [cytosol] + H+ [extracellular space] + Trimethylamine N-oxide [extracellular space] -> 2-Demethylmenaquinone 8 [cytosol] + H2O [extracellular space] + Trimethylamine [extracellular space]

21. Hydrogenase (Demethylmenaquinone-8: 2 protons) (periplasm), EC 1.18.99.1
   2-Demethylmenaquinone 8 [cytosol] + 2 H+ [cytosol] + H2 [cytosol] -> 2-Demethylmenaquinol 8 [cytosol] + 2 H+ [periplasm]
   Genes: cybH [WP_042463896_1] and A6W98_RS17770 [WP_042463900_1] and A6W98_RS17775 [WP_042463902_1]

22. NADH dehydrogenase (demethylmenaquinone-8 & 0 protons)
   2-Demethylmenaquinone 8 + H+ + NADH -> 2-Demethylmenaquinol 8 + NAD+  (cytosol)
   Genes: A6W98_RS05950 [WP_042459098_1]

23. NADPH Quinone Reductase (2-Demethylmenaquinone-8)
   2-Demethylmenaquinone 8 + H+ + NADPH -> 2-Demethylmenaquinol 8 + NADP+  (cytosol)
   Genes: A6W98_RS07245 [WP_052677970_1]

Genes: cydB, A6W98_RS06675, glpD, cybH, A6W98_RS17770, A6W98_RS17775, A6W98_RS16830, A6W98_RS05950, wrbA, A6W98_RS10590, A6W98_RS07245, A6W98_RS15315, A6W98_RS15320, A6W98_RS19705, trxA, WP_042459166.1, WP_042464780.1